EMBL GEMs Actinokineospora bangkokensis 44EHW: Butanoate metabolism
Organism: Actinokineospora bangkokensis 44EHW
3 reactions and 3 genes.
The model file names no subsystems; reactions are grouped by the subsystem or pathway that their identifiers have in BiGG, VMH, KEGG or MetaCyc, so a group may be only a fragment of its pathway.

1. Acetoin dehydrogenase (ACTD), EC 1.1.1.303
   NAD+ + R Acetoin => H+ + NADH + Diacetyl  (cytosol)
   Genes: WP_075975440.1

2. Acetoin dehydrogenase (ACTDa)
   NADP+ + R Acetoin => H+ + NADPH + Diacetyl  (cytosol)
   Genes: WP_075975440.1

3. HCO3 equilibration reaction (HCO3E), EC 4.2.1.1
   CO2 + H2O <=> H+ + Bicarbonate  (cytosol)
   Genes: WP_075973537.1 or WP_075976593.1 (can also be spontaneous)

Genes: WP_075975440.1, WP_075973537.1, WP_075976593.1